Icam1
Organism: Rattus norvegicus (translated from human by orthology)
Evidence: text mining, prediction, high-throughput screens or automatic expansion of pathway diagrams; not curated as such by hand
Identifier: Q00238
Protein name: Intercellular adhesion molecule 1

Text-mined or predicted regulation:
1. Src (Proto-oncogene tyrosine-protein kinase Src) acts on Icam1 [REACH, RLIMS-P, Sparser; PMID 21474822, 22846676, 25097454]
2. Tfap2a induces transcription of Icam1 [ExTRI, GEREDB; PMID 11060030, 11751911, 12952965, 8962096]
3. Cebpb (CCAAT/enhancer-binding protein beta) induces transcription of Icam1 [ExTRI, RegNetwork, TRED, DoRothEA confidence D; PMID 16899075, 9831247, 9916895]
4. Tp53 (Cellular tumor antigen p53) induces transcription of Icam1 [GEREDB, PAZAR, DoRothEA confidence D; PMID 12660163, 15247038, 17786042]
5. A0A8I6A7Z0 induces transcription of Icam1 [ExTRI, RegNetwork, TRED, DoRothEA confidence D; PMID 7647034]
6. A0A8I6A803 represses transcription of Icam1 [GEREDB; PMID 14741380]
7. A6HI87 induces transcription of Icam1 [GEREDB; PMID 10781901]
8. A6HTZ6 induces transcription of Icam1 [ExTRI; PMID 20459645]
9. Clock induces transcription of Icam1 [ExTRI; PMID 24333415]
10. Cux1 induces transcription of Icam1 [ExTRI; PMID 17855547]
11. Esr1 induces transcription of Icam1 [ExTRI; PMID 18528430]
12. Hr induces transcription of Icam1 [ExTRI; PMID 15860735]
13. Hsf1 induces transcription of Icam1 [ExTRI; PMID 10328874]
14. Irf1 induces transcription of Icam1 [ExTRI; PMID 7509445]
15. Klf5 induces transcription of Icam1 [GEREDB; PMID 16500892]
16. Nfkbie induces transcription of Icam1 [ExTRI; PMID 10706725]
17. Nr4a3 (Nuclear receptor subfamily 4 group A member 3) induces transcription of Icam1 [ExTRI, GEREDB; PMID 20558821]
18. Transcription factors without a cited paper, each regulates transcription of Icam1: A0A0G2JSI8, Crem [RegNetwork, TRED, DoRothEA confidence D]; A0A8I5ZMQ8, E2f4, Gata3, Hnf4a, Mitf, Zfp263 [PAZAR, DoRothEA confidence D]; Ets1 [ARACNe-GTEx, PAZAR, DoRothEA confidence D]; F7EYG9, Mbd1, Zhx2, Zkscan1 [ReMap, DoRothEA confidence D]; Nfkb2, Relb [ARACNe-GTEx, KEGG, DoRothEA confidence D]